Exchange and demand reactions in Janibacter hoylei PVAS 1
Subsystem of EMBL GEMs Janibacter hoylei PVAS 1, a genome-scale metabolic model of Janibacter hoylei PVAS 1. It holds 125 reactions.

Boundary reactions, extracellular space, both ways: D-Glucose; H2O; Meso-2,6-Diaminoheptanedioate; H+; 2-Phosphoglycolate; L-Leucine; L-Alanine; Chloride; 5-Dehydro-D-gluconate; L-Arabinose; 4-Aminobutanoate; Acetaldehyde; Acetate; Choline; Phosphate; Riboflavin; Acetyl-cystine-bimane; Ammonium; Adenine; D-Alanyl-D-alanine; L-Asparagine; D-Alanine; L-Glutamine; L-Threonine; L-Arginine; Allantoin; Cys-Gly; Maltose; Fe3+; L-Lysine; Ornithine; L-Phenylalanine; Arsenite; Arsenate; Potassium; L-Proline; Methanol; Bimane; Butyrate (n-C4:0); Benzoate; Calcium; L-Citrulline; Magnesium; Mn2+; Co2+; Zinc; Formate; Oxalate; CMP; CO2; L-Carnitine; Cu2+; O2; L-Glutamate; Deoxyadenosine; DAMP; Decanoate (n-C10:0); DCMP; Deoxycytidine; DGMP; Deoxyguanosine; DTMP; D-Galacturonate; Hexadecanoate (n-C16:0); Ethanolamine; Ethanol; H2; Fe2+; Enterochelin; Fe-enterobactin; Folate; Reduced glutathione; D-Gluconate; D Gluconate; D-Glucuronate; Glycerol 3-phosphate; Glycine betaine; Glycerol; GMP; Guanosine; Guanine; Hydrogen sulfide; Protoheme; L-Histidine; 4-Hydroxyphenylacetate; Hypoxanthine; Taurine; Isobutyrate; L-Isoleucine; Maltoheptaose; L-Methionine; Molybdate; Undecaprenyl-diphospho-N-acetylmuramoyl-(N-acetylglucosamine)-L-ala-D-glu-meso-2,6-diaminopimeloyl-D-ala-D-ala; Methanesulfonate; NMN; Nitrite; UMP; Nitrate; Octanoate (n-C8:0); Phthiocerol dimycocerosate A (Mtb); (R)-Pantothenate; Propionate (n-C3:0); L-Prolinylglycine; Putrescine; Pyridoxamine; Pyridoxine; Pyruvate; Sulfate; L-Tryptophan; L-Valine; Spermidine; D-Ribose; Sulfite; Sulfur; Thymine; Toluene; Trehalose; Thiosulfate; Uracil; Xanthosine 5'-phosphate; Xanthosine.
Boundary reactions, cytosol, leaves the system: 4-Hydroxy-benzyl alcohol; Bis-molybdopterin guanine dinucleotide; Molybdate; Siroheme.